Glycerol degradation via glycerol kinase pathway in Pseudomonas abyssi

Class: Polyol metabolism. Proteins placed by automatic annotation (unreviewed entries).

Sub-pathway: sn-glycerol 3-phosphate from glycerol
Step 1 of 1: glycerol kinase (EC 2.7.1.30). Genes: glpK (CNQ84_06745, A0A2A3MJW6), glpK (ASB58_09270, A0A395R570)
  glycerol + ATP = sn-glycerol 3-phosphate + ADP + H(+) [RHEA:21644]
